Organism: Agitococcus lubricus. Proteins placed by automatic annotation (unreviewed entries).

Sub-pathway: L-glutamate from L-proline
Step 2 of 2: L-glutamate gamma-semialdehyde dehydrogenase (EC 1.2.1.88); proline dehydrogenase (EC 1.5.5.2). Genes: C8N29_10739 (A0A2T5IZ40)
  L-glutamate 5-semialdehyde + NAD(+) + H2O = L-glutamate + NADH + 2 H(+) [RHEA:30235]
  L-proline + a quinone = (S)-1-pyrroline-5-carboxylate + a quinol + H(+) [RHEA:23784]

Pathway: L-proline degradation into L-glutamate (amino-acid degradation) in Agitococcus lubricus.
